Organism: Paraburkholderia lycopersici. Proteins placed by automatic annotation (unreviewed entries).

Member: phenylacetate--CoA ligase (EC 6.2.1.30). Genes: SAMN05421548_14146 (A0A1G7BW02)
  2-phenylacetate + ATP + CoA = phenylacetyl-CoA + AMP + diphosphate [RHEA:20956]

Pathway: phenylacetate degradation (aromatic compound metabolism) in Paraburkholderia lycopersici.
